Organism: Homo sapiens
Evidence: text mining, prediction, high-throughput screens or automatic expansion of pathway diagrams; not curated as such by hand

Text-mined or predicted regulation:
1. Transcription factors without a cited paper, each regulates transcription of [this gene product]: CTCF, EGR1, GATA2, GATA3, PRDM14, STAT1 [PAZAR, DoRothEA confidence D]

Target: SMIM43
Identifier: Q4W5P6
Protein name: Small integral membrane protein 43